Organism: Beta vulgaris

Inferred computationally, by protein orthology, from the curated rice pathway; names of forms and residue numbers follow that pathway's proteins.

Steps:

(1) (+)-abscisic acid 8'-hydroxylase
Inputs: ABA + NADPH + H+ + O2
Outputs: 8'-hydroxyabscisate + NADP+ + H2O
Location: cytosol
Catalyst: LOC104892458, (+)-abscisic acid 8'-hydroxylase activity (EC 1.14.14.137)
Where:
  ABA = (+)-abscisate

Members (1): LOC104892458

These steps make up the pathway: Phaseic acid biosynthesis
Plant Reactome R-BVU-1119609; GO: phaseic acid biosynthetic process (GO:0010379)

Parent pathway: Secondary metabolism